16S rRNA modification in Candidatus Beckwithbacteria bacterium GW2011 GWC1 49 16

Genome GCA_001029675.1 (Other_Bacteria); 4 of 16 orthologous groups present.

- RsmA, 16S rRNA A1518 and A1519 N6-dimethyltransferase RsmA/KsgA/DIM1 (COG0030; EC 2.1.1.182): UY43_C0001G1083 (AKM79797.1, 231 aa)
- RmsH, 16S rRNA C1402 N4-methylase RsmH (COG0275; EC 2.1.1.199): UY43_C0001G0631 (AKM79348.1, 292 aa)
- RsmI, 16S rRNA C1402 (ribose-2'-O) methylase RsmI (COG0313; EC 2.1.1.198): UY43_C0001G0517 (AKM79240.1, 234 aa)
- YbeY, 16S rRNA maturation RNase YbeY (COG0319): UY43_C0001G0370 (AKM79110.1, 122 aa)
Not found in this genome: RsmB (COG0144), RsmC (COG2813), RsmD (COG0742), RsmE (COG1385), RsmG (COG0357), RimM (COG0806), RsuA (COG1187), IMP4 (COG2136), Nop10 (COG2260), Tsr3 (COG2042), GAR1 (COG3277), RlmE (COG0293)
